One subsystem of AGORA2 Acidaminococcus massiliensis Marseille P2828, a genome-scale metabolic model of Acidaminococcus massiliensis Marseille P2828, version 2.01: 14 reactions and 20 genes.

reaction | equation | compartment | EC | gene rule | PMID
aconitase (half-reaction A, Citrate hydro-lyase) | Citrate ⇌ cis-Aconitate + Water | cytosol | 4.2.1.3 | BQ2657_RS02365 or BQ2657_RS12050 or BQ2657_RS03445 | -
aconitase (half-reaction B, Isocitrate hydro-lyase) | cis-Aconitate + Water ⇌ Isocitrate | cytosol | 4.2.1.3 | BQ2657_RS02365 or BQ2657_RS03445 or BQ2657_RS12050 | -
isocitrate dehydrogenase NAD | Isocitrate + Nicotinamide adenine dinucleotide ⇌ 2-Oxoglutarate + Carbon dioxide + Nicotinamide adenine dinucleotide - reduced | cytosol | 1.1.1.41 | - | -
isocitrate dehydrogenase (NADP) | Isocitrate + Nicotinamide adenine dinucleotide phosphate ⇌ 2-Oxoglutarate + Carbon dioxide + Nicotinamide adenine dinucleotide phosphate - reduced | cytosol | 1.1.1.42 | - | -
Citrate Lyase | Citrate → Acetate + Oxaloacetate | cytosol | 4.1.3.6 | (BQ2657_RS00655 or BQ2657_RS02675 or BQ2657_RS02510) or (citF [BQ2657_RS00660] or citF [BQ2657_RS02670] or citF [BQ2657_RS02505]) or citD [BQ2657_RS00650] | -
phosphoenolpyruvate carboxykinase | ATP + Oxaloacetate ⇌ ADP + Carbon dioxide + Phosphoenolpyruvate | cytosol | 4.1.1.49 | pckA [BQ2657_RS06730] | -
succinate dehyrdogenase | Flavin adenine dinucleotide reduced + Ubiquinone-8 ⇌ Flavin adenine dinucleotide oxidized + Ubiquinol-8 | cytosol | 1.3.99.1 | - | -
fumarate reductase | Fumarate + Menaquinol 8 → Menaquinone 8 + Succinate | cytosol | 1.3.99.1 | - | -
succinate dehydrogenase | Flavin adenine dinucleotide oxidized + Succinate ⇌ Flavin adenine dinucleotide reduced + Fumarate | cytosol | 1.3.5.2 | - | -
fumarate reductase | 2-Demethylmenaquinol 8 + Fumarate → 2-Demethylmenaquinone 8 + Succinate | cytosol | 1.3.99.1 | - | -
fumarate reductase | Fumarate + Ubiquinol-8 → Ubiquinone-8 + Succinate | cytosol | 1.3.99.1 | - | -
Fumarase | Fumarate + Water ⇌ L-malate | cytosol | 4.2.1.2 | fumC [BQ2657_RS03060] or ttdB [BQ2657_RS11450] or ttdA [BQ2657_RS11455] | -
malic enzyme (NAD) | L-malate + Nicotinamide adenine dinucleotide → Carbon dioxide + Nicotinamide adenine dinucleotide - reduced + Pyruvate | cytosol | 1.1.1.38 | BQ2657_RS07375 or maeA [BQ2657_RS02985] | -
pyruvate carboxylase | ATP + Bicarbonate + Pyruvate → ADP + proton + Oxaloacetate + hydrogenphosphate | cytosol | 6.4.1.1 | (BQ2657_RS01995 or BQ2657_RS01280 or BQ2657_RS07410 or BQ2657_RS04845 or BQ2657_RS00480) or BQ2657_RS03270 | -

Genes: BQ2657_RS02365, BQ2657_RS12050, BQ2657_RS03445, BQ2657_RS00655, BQ2657_RS02675, BQ2657_RS02510, citF, citD, fumC, ttdB, ttdA, BQ2657_RS07375, maeA, BQ2657_RS01995, BQ2657_RS01280, BQ2657_RS07410, BQ2657_RS04845, BQ2657_RS00480, BQ2657_RS03270, pckA

Subsystem: Citric acid cycle